One subsystem of Path2Models BMID000000142483, a genome-scale metabolic model of Torulaspora delbrueckii: 19 reactions and 7 genes.
The model assigns no subsystems; reactions are grouped by the KEGG pathway of their KEGG reaction, so a group may be only a fragment of its pathway. Arrows are two-way because the pipeline did not curate directions.

reaction | equation | compartment | EC | gene rule | PMID
dihydrofolate:NAD+ oxidoreductase | H(+) + NADH(2-) + folate ⇌ dihydrofolate(2-) + NAD(+) | intracellular | 1.5.1.3 | DFR1 [TDEL_0A06030] | -
5,6,7,8-tetrahydrofolate:NAD+ oxidoreductase | H(+) + NADH(2-) + dihydrofolate(2-) ⇌ (6S)-5,6,7,8-tetrahydrofolate + NAD(+) | intracellular | 1.5.1.3 | DFR1 [TDEL_0A06030] | -
5,6,7,8-tetrahydrofolate:NAD+ oxidoreductase | 2 H(+) + 2 NADH(2-) + folate ⇌ (6S)-5,6,7,8-tetrahydrofolate + 2 NAD(+) | intracellular | 1.5.1.3 | DFR1 [TDEL_0A06030] | -
5,6,7,8-tetrahydrofolate:NADP+ oxidoreductase | H(+) + dihydrofolate(2-) + NADPH ⇌ NADP(+) + (6S)-5,6,7,8-tetrahydrofolate | intracellular | 1.5.1.3 | DFR1 [TDEL_0A06030] | -
dihydrofolate:NADP+ oxidoreductase | H(+) + NADPH + folate ⇌ dihydrofolate(2-) + NADP(+) | intracellular | 1.5.1.3 | DFR1 [TDEL_0A06030] | -
7,8-dihydropteroate:L-glutamate ligase (ADP-forming) | H(+) + dihydrofolate(2-) + ADP + phosphate ⇌ ATP + L-glutamate + 7,8-dihydropteroate | intracellular | 6.3.2.12, 6.3.2.17 | FOL3 [TDEL_0A02110] or MET7 [TDEL_0A06150] | -
2-amino-4-hydroxy-6-hydroxymethyl-7,8-dihydropteridine-diphosphate:4-aminobenzoate 2-amino-4-hydroxydihydropteridine-6-methenyltransferase | 2-Amino-4-hydroxy-6-hydroxymethyl-7,8-dihydropteridine diphosphate + 4-aminobenzoate ⇌ diphosphate(3-) + 7,8-dihydropteroate | intracellular | 2.5.1.15 | FOL1 [TDEL_0C05970] | -
2-amino-4-hydroxy-6-hydroxymethyl-7,8-dihydropteridine:4-aminobenzoate 2-amino-4-hydroxydihydropteridine-6-methenyltransferase | H2O + 7,8-dihydropteroate ⇌ 4-aminobenzoate + 2-amino-6-(hydroxymethyl)-7,8-dihydropteridin-4-ol | intracellular | 2.5.1.15 | FOL1 [TDEL_0C05970] | -
ATP:2-amino-4-hydroxy-6-hydroxymethyl-7,8-dihydropteridine 6'-pyrophosphotransferase | H(+) + 2-Amino-4-hydroxy-6-hydroxymethyl-7,8-dihydropteridine diphosphate + AMP ⇌ ATP + 2-amino-6-(hydroxymethyl)-7,8-dihydropteridin-4-ol | intracellular | 2.7.6.3 | FOL1 [TDEL_0C05970] | -
2-amino-4-hydroxy-6-(D-erythro-1,2,3-trihydroxypropyl)-7,8-dihydropteridine glycolaldehyde-lyase | 7,8-dihydroneopterin ⇌ glycolaldehyde + 2-amino-6-(hydroxymethyl)-7,8-dihydropteridin-4-ol | intracellular | 4.1.2.25 | FOL1 [TDEL_0C05970] | -
chorismate:L-glutamine aminotransferase | chorismate(2-) + L-glutamine zwitterion ⇌ 4-amino-4-deoxychorismate(1-) + L-glutamate | intracellular | 2.6.1.85 | ABZ1 [TDEL_0A07590] | -
Tetrahydrofolyl-[Glu](n):L-glutamate gamma-ligase (ADP-forming) | Tetrahydrofolyl-[Glu](n) + ATP + L-glutamate ⇌ Tetrahydrofolyl-[Glu](n) + ADP + phosphate | intracellular | 6.3.2.17 | FOL3 [TDEL_0A02110] or MET7 [TDEL_0A06150] | -
Tetrahydrofolate:L-glutamate gamma-ligase (ADP-forming) | ATP + (6S)-5,6,7,8-tetrahydrofolate + L-glutamate ⇌ a tetrahydrofolate-glutamate + ADP + phosphate | intracellular | 6.3.2.17 | FOL3 [TDEL_0A02110] or MET7 [TDEL_0A06150] | -
5,6,7,8-tetrahydrofolate:NADP+ oxidoreductase | 2 H(+) + 2 NADPH + folate ⇌ 2 NADP(+) + (6S)-5,6,7,8-tetrahydrofolate | intracellular | 1.5.1.3 | DFR1 [TDEL_0A06030] | -
2-Amino-4-hydroxy-6-(erythro-1,2,3-trihydroxypropyl) dihydropteridine triphosphate hydrolase | H(+) + H2O + 7,8-dihydroneopterin 3'-triphosphate(4-) ⇌ 2,5-Diamino-6-(5'-triphosphoryl-3',4'-trihydroxy-2'-oxopentyl)- amino-4-oxopyrimidine | intracellular | 3.5.4.16 | FOL2 [TDEL_0G00620] | -
2,5-Diaminopyrimidine nucleoside triphosphate mutase | H(+) + triaminopyrimidine triphosphate ⇌ 2,5-Diamino-6-(5'-triphosphoryl-3',4'-trihydroxy-2'-oxopentyl)- amino-4-oxopyrimidine | intracellular | 3.5.4.16 | FOL2 [TDEL_0G00620] | -
GTP 8,9-hydrolase | H(+) + H2O + GTP ⇌ Formamidopyrimidine nucleoside triphosphate | intracellular | 3.5.4.16 | FOL2 [TDEL_0G00620] | -
formamidopyrimidine nucleoside triphosphate amidohydrolase | H2O + Formamidopyrimidine nucleoside triphosphate ⇌ 2 H(+) + formate + triaminopyrimidine triphosphate | intracellular | 3.5.4.16 | FOL2 [TDEL_0G00620] | -
2-Amino-4-hydroxy-6-(erythro-1,2,3-trihydroxypropyl) dihydropteridine triphosphate phosphohydrolase (alkaline optimum) | 3 H2O + 7,8-dihydroneopterin 3'-triphosphate(4-) ⇌ 2 H(+) + 3 phosphate + 7,8-dihydroneopterin | intracellular | 3.1.3.1 | PHO8 [TDEL_0B01360] | -

Genes: DFR1, ABZ1, FOL3, MET7, FOL1, FOL2, PHO8

Subsystem: Folate biosynthesis